IMP biosynthesis via salvage pathway in Aneurinibacillus danicus

Class: Purine metabolism. Proteins placed by automatic annotation (unreviewed entries).

Sub-pathway: IMP from hypoxanthine
Step 1 of 1: hypoxanthine phosphoribosyltransferase (EC 2.4.2.8). Genes: ADA01nite_20160 (A0A511V6L1)
  GMP + diphosphate = guanine + 5-phospho-alpha-D-ribose 1-diphosphate [RHEA:25424]
  IMP + diphosphate = hypoxanthine + 5-phospho-alpha-D-ribose 1-diphosphate [RHEA:17973]
